Protein homeostasis > ubiquitin-proteasome system > ubiquitin-fold protein conjugation > Cullin-based ubiquitylation complexes > CUL3-BTB E3 ubiquitin ligase complexes > BTB/POZ substrate adaptor activities > substate adaptor (BT)
Oropetium thomaeum, MapMan bin assignment (PLAZA 5.0)

Identifier: 19.2.2.8.2.2.4
Parent bin: Protein homeostasis > ubiquitin-proteasome system > ubiquitin-fold protein conjugation > Cullin-based ubiquitylation complexes > CUL3-BTB E3 ubiquitin ligase complexes > BTB/POZ substrate adaptor activities

Genes assigned to this bin (4):
Ot_Chr6_g22816, Ot_Chr1_g02658, Ot_Chr3_g13051, Ot_Chr3_g13145
